Starch and sucrose metabolism - Parabacteroides absconsus
KEGG pathway pabc00500
Organism: Parabacteroides absconsus (Prokaryotes > Bacteria > Bacteroidota > Parabacteroides)
Genes are placed on KEGG's reference pathway by orthology. The organism may not use every step.
Only part of this genome's gene assignments is listed here.
Class: Metabolism > Carbohydrate metabolism

Glycogen degradation, glycogen => glucose-6P (module M00855, complete in this genome)
(1) Starch => D-Glucose 1-phosphate. Starch + Orthophosphate <=> Amylose + D-Glucose 1-phosphate (R02111, EC 2.4.1.1). Catalysed by glycogen phosphorylase: glgP (NEE14_007205); 4-alpha-glucanotransferase: NEE14_011240; pullulanase: pulA (NEE14_011230).
(2) D-Glucose 1-phosphate <=> D-Glucose 6-phosphate (R08639, EC 5.4.2.2). Catalysed by phosphoglucomutase: NEE14_004895.

Further reactions
* Amylose <=> Starch (R02110, EC 2.4.1.18). Catalysed by 1,4-alpha-glucan branching enzyme: NEE14_015550.
* Maltose => D-Glucose + Amylose. Amylose + n D-Glucose <=> n Maltose (R05196, EC 2.4.1.25). Catalysed by 4-alpha-glucanotransferase: NEE14_011240.

Modules complete in this genome
* Glycogen degradation, glycogen => glucose-6P (M00855)
